Molybdopterin biosynthesis in Candidatus Nitrosopelagicus brevis CN25

Genome GCF_000812185.1 (Nitrososphaerota); 2 of 12 orthologous groups present.

- MoaD, Molybdopterin synthase sulfur carrier subunit MoaD (COG1977; EC 2.8.1.12): T478_RS01705 (WP_048104696.1, 258 aa), T478_RS06375 (WP_048106168.1, 443 aa)
- ThiF, Molybdopterin biosynthesis adenylyltransferase (COG0476; EC 2.7.7.80): T478_RS06375 (WP_048106168.1, 443 aa)
Not found in this genome: ModA (COG0725), ModB (COG4149), ModC (COG4148), MoaA (COG2896), MoaC (COG0315), MoaE (COG0314), MobA (COG0746), MobB (COG1763), MoeA (COG0303), MoaB (COG0521)
